XMP biosynthesis via salvage pathway in Faecalibacter macacae

Class: Purine metabolism. Proteins placed by automatic annotation (unreviewed entries).

Sub-pathway: XMP from xanthine
Step 1 of 1: xanthine phosphoribosyltransferase (EC 2.4.2.22). Genes: xpt (EAH69_01530, A0A3L9MH98)
  XMP + diphosphate = xanthine + 5-phospho-alpha-D-ribose 1-diphosphate [RHEA:10800]
